Transport reactions in the metabolic network bigg_iSDY_1059 of Shigella dysenteriae serotype 1 (strain Sd197) (part 3 of 5)

- D-allose transport via ABC system (periplasm) (ALLabcpp): D-allose [periplasmic space] + ATP [cytoplasm] + H2O [cytoplasm] => ADP [cytoplasm] + D-allose [cytoplasm] + H(+) [cytoplasm] + phosphate [cytoplasm]
- Allose transport via diffusion (extracellular to periplasm) (ALLtex): D-allose [periplasmic space] <=> D-allose [extracellular region]. Genes: SDY_2328 or SDY_0861
- Arbutin transport via PEP:Pyr PTS (periplasm) (ARBTptspp): hydroquinone O-beta-D-glucopyranoside [periplasmic space] + phosphoenolpyruvate [cytoplasm] => pyruvate [cytoplasm] + arbutin 6-phosphate [cytoplasm]. Genes: SDY_2912 and SDY_2613 and SDY_2612
- ATP synthase (four protons for one ATP) (periplasm) (ATPS4rpp): 4 H(+) (translocated) [periplasmic space] + ADP [cytoplasm] + H(+) [cytoplasm] + phosphate [cytoplasm] <=> 4 H(+) (translocated) [cytoplasm] + ATP [cytoplasm] + H2O [cytoplasm]. Genes: (SDY_4010 and SDY_4014 and SDY_4016 and SDY_4013 and SDY_4017 and SDY_4012 and SDY_4015 and SDY_4011) or (SDY_4010 and SDY_4014 and SDY_4016 and SDY_4013 and SDY_4017 and SDY_4012 and SDY_4015 and SDY_4011 and SDY_4009). EC 7.1.2.2
- Butanesulfonate transport via ABC system (periplasm) (BUTSO3abcpp): ATP [cytoplasm] + butane-1-sulfonate [periplasmic space] + H2O [cytoplasm] => ADP [cytoplasm] + H(+) [cytoplasm] + butane-1-sulfonate [cytoplasm] + phosphate [cytoplasm]. Genes: (SDY_2324 and SDY_2323 and SDY_2320) or (SDY_0505 and SDY_0503 and SDY_0504)
- Butanesulfonate transport via diffusion (extracellular to periplasm) (BUTSO3tex): butane-1-sulfonate [periplasmic space] <=> butane-1-sulfonate [extracellular region]. Genes: SDY_2328 or SDY_0861
- Coprogen transport via ABC system (periplasm) (CPGNabcpp): ATP [cytoplasm] + Coprogen [periplasmic space] + H2O [cytoplasm] => ADP [cytoplasm] + H(+) [cytoplasm] + Coprogen [cytoplasm] + phosphate [cytoplasm]. Genes: SDY_0169 and SDY_0168 and SDY_0167
- Carnitine/butyrobetaine antiporter (periplasm) (CRNt7pp): (R)-carnitine [periplasmic space] + Gamma-butyrobetaine [cytoplasm] => (R)-carnitine [cytoplasm] + Gamma-butyrobetaine [periplasmic space]. Genes: SDY_0062
- DGMP transport via diffusion (extracellular to periplasm) (DGMPtex): dGMP [periplasmic space] <=> dGMP [extracellular region]. Genes: SDY_2328 or SDY_0861
- 1-deoxy-d-xyluose transport (DXYLUDtex): 1-deoxy-D-xylulose [periplasmic space] <=> 1-deoxy-D-xylulose [extracellular region]. Genes: SDY_0861
- Ferric 2,3-dihydroxybenzoylserine transport via ABC system (periplasm) (FE3DHBZSabcpp): ATP [cytoplasm] + Ferric 2,3-dihydroxybenzoylserine [periplasmic space] + H2O [cytoplasm] => ADP [cytoplasm] + H(+) [cytoplasm] + Ferric 2,3-dihydroxybenzoylserine [cytoplasm] + phosphate [cytoplasm]. Genes: SDY_0523 and SDY_0521 and SDY_0520 and SDY_0519
- Ferric-dicitrate transport via ABC system (periplasm) (FE3HOXabcpp): ATP [cytoplasm] + Fe(III)hydroxamate [periplasmic space] + H2O [cytoplasm] => ADP [cytoplasm] + H(+) [cytoplasm] + Fe(III)hydroxamate [cytoplasm] + phosphate [cytoplasm]. Genes: SDY_0169 and SDY_0168 and SDY_0167
- Ferrichrome transport via ABC system (periplasm) (FECRMabcpp): ATP [cytoplasm] + Ferrichrome [periplasmic space] + H2O [cytoplasm] => ADP [cytoplasm] + H(+) [cytoplasm] + Ferrichrome [cytoplasm] + phosphate [cytoplasm]. Genes: SDY_0169 and SDY_0168 and SDY_0167. EC 3.6.3.34
- Fumarate transport via proton symport (2 H) (periplasm) (FUMt2_2pp): 2 H(+) (translocated) [periplasmic space] + fumarate [periplasmic space] => 2 H(+) (translocated) [cytoplasm] + fumarate [cytoplasm]. Genes: SDY_4548
- Fumarate transport via diffusion (extracellular to periplasm) (FUMtex): fumarate [periplasmic space] <=> fumarate [extracellular region]. Genes: SDY_2328 or SDY_0861
- Glycero-3-phosphoethanolamine transport via diffusion (extracellular to periplasm) (G3PEtex): glycerophosphatidylethanolamine [periplasmic space] <=> glycerophosphatidylethanolamine [extracellular region]. Genes: SDY_2328 or SDY_0861
- Glycerophosphserine transport via diffusion (extracellular to periplasm) (G3PStex): sn-glycero-3-phospho-L-serine [periplasmic space] <=> sn-glycero-3-phospho-L-serine [extracellular region]. Genes: SDY_2328 or SDY_0861
- D-galactonate transport via proton symport (periplasm) (GALCTNt2pp): H(+) (translocated) [periplasmic space] + D-galactonate [periplasmic space] => H(+) (translocated) [cytoplasm] + D-galactonate [cytoplasm]
- 5-Methylthio-D-ribose transport via proton diffusion (extracellular to periplasm) (5MTRtex): 5-(methylsulfanyl)-D-ribose [periplasmic space] <=> 5-(methylsulfanyl)-D-ribose [extracellular region]. Genes: SDY_2328 or SDY_0861
- Arbutin transport via diffusion (extracellular to periplasm) (ARBTtex): hydroquinone O-beta-D-glucopyranoside [extracellular region] => hydroquinone O-beta-D-glucopyranoside [periplasmic space]. Genes: SDY_2328 or SDY_0861
- Doxorubicin transport via diffusion (extracellular to periplasm) (DOXRBCNtex): doxorubicin [periplasmic space] <=> doxorubicin [extracellular region]. Genes: SDY_2328 or SDY_0861
- Deoxyribose transport via diffusion extracellular to periplasm (DRIBtex): 2-deoxy-D-ribose [periplasmic space] <=> 2-deoxy-D-ribose [extracellular region]. Genes: SDY_0861
- L-fucose transport via diffusion (extracellular to periplasm) (FUCtex): alpha-L-fucose [periplasmic space] <=> alpha-L-fucose [extracellular region]. Genes: SDY_2328 or SDY_0861
- D-glucosamine 6-phosphate transport via diffusion (extracellular to periplasm) (GAMAN6Ptex): alpha-D-glucosamine 6-phosphate [periplasmic space] <=> alpha-D-glucosamine 6-phosphate [extracellular region]. Genes: SDY_2328 or SDY_0861
- D-Glucosamine 6-phosphate transport via phosphate antiport (periplasm) (GAM6Pt6_2pp): alpha-D-glucosamine 6-phosphate [periplasmic space] + 2 phosphate [cytoplasm] => alpha-D-glucosamine 6-phosphate [cytoplasm] + 2 phosphate [periplasmic space]. Genes: SDY_4147
- GDP transport via diffusion (extracellular to periplasm) (GDPtex): GDP [periplasmic space] <=> GDP [extracellular region]. Genes: SDY_2328 or SDY_0861
- D-glucuronat transport via diffusion (extracellular to periplasm) (GLCURtex): D-glucuronate [periplasmic space] <=> D-glucuronate [extracellular region]. Genes: SDY_2328 or SDY_0861
- D-glucose transport via PEP:Pyr PTS (periplasm) (GLCptspp): D-glucose [periplasmic space] + phosphoenolpyruvate [cytoplasm] => D-glucose 6-phosphate [cytoplasm] + pyruvate [cytoplasm]. Genes: (SDY_2614 and SDY_2613 and SDY_2612 and SDY_2049) or (SDY_2614 and SDY_2613 and SDY_2612 and SDY_1842)
- GMP transport via diffusion (extracellular to periplasm) (GMPtex): GMP [periplasmic space] <=> GMP [extracellular region]. Genes: SDY_2328 or SDY_0861
- Guanosine transport via diffusion (extracellular to periplasm) (GSNtex): guanosine [periplasmic space] <=> guanosine [extracellular region]. Genes: SDY_2328 or SDY_0861
- Guanosine transport in via proton symport (periplasm) (GSNt2pp): H(+) (translocated) [periplasmic space] + guanosine [periplasmic space] => H(+) (translocated) [cytoplasm] + guanosine [cytoplasm]. Genes: SDY_3108
- GTP transport via diffusion (extracellular to periplasm) (GTPtex): GTP [periplasmic space] <=> GTP [extracellular region]. Genes: SDY_2328 or SDY_0861
- IMP transport via diffusion (extracellular to periplasm) (IMPtex): IMP [periplasmic space] <=> IMP [extracellular region]. Genes: SDY_2328 or SDY_0861
- Inositol transport in via proton symport (INSTt2): H(+) (translocated) [extracellular region] + myo-inositol [extracellular region] <=> H(+) (translocated) [cytoplasm] + myo-inositol [cytoplasm]
- Myo-inositol transport (INOSTtpp): H(+) (translocated) [periplasmic space] + myo-inositol [periplasmic space] => H(+) (translocated) [cytoplasm] + myo-inositol [cytoplasm]
- Inositol transport via diffusion (extracellular to periplasm) (INSTtex): myo-inositol [periplasmic space] <=> myo-inositol [extracellular region]. Genes: SDY_2328 or SDY_0861
- Inosine transport via diffusion (extracellular to periplasm) (INStex): inosine [periplasmic space] <=> inosine [extracellular region]. Genes: SDY_0323
- Inosine transport in via proton symport (periplasm) (INSt2pp): H(+) (translocated) [periplasmic space] + inosine [periplasmic space] => H(+) (translocated) [cytoplasm] + inosine [cytoplasm]. Genes: SDY_3108
- KDO(2)-lipid IV A transport via ABC system (periplasm) (K2L4Aabcpp): alpha-Kdo-(2->4)-alpha-Kdo-(2->6)-lipid IVA (E. coli) [cytoplasm] + ATP [cytoplasm] + H2O [cytoplasm] => alpha-Kdo-(2->4)-alpha-Kdo-(2->6)-lipid IVA (E. coli) [periplasmic space] + ADP [cytoplasm] + H(+) [cytoplasm] + phosphate [cytoplasm]. Genes: SDY_2344
- Lactose transport via proton aniport (periplasm) (LCTSt3ipp): H(+) (translocated) [periplasmic space] + lactose [cytoplasm] => H(+) (translocated) [cytoplasm] + lactose [periplasmic space]. Genes: SDY_1599 or SDY_0909
- Lactose transport via diffusion (extracellular to periplasm) (LCTStex): lactose [periplasmic space] <=> lactose [extracellular region]. Genes: SDY_2328 or SDY_0861
- Maltose transport via PEP:Pyr PTS (periplasm) (MALTptspp): D-maltose [periplasmic space] + phosphoenolpyruvate [cytoplasm] => alpha-maltose 6'-phosphate [cytoplasm] + pyruvate [cytoplasm]. Genes: SDY_2614 and SDY_2613 and SDY_2612 and SDY_1842
- Melibiose transport in via antiport (periplasm) (MELIBt3ipp): H(+) (translocated) [periplasmic space] + melibiose [cytoplasm] => H(+) (translocated) [cytoplasm] + melibiose [periplasmic space]. Genes: SDY_1599
- Melibiose transport via diffusion (extracellular to periplasm) (MELIBtex): melibiose [periplasmic space] <=> melibiose [extracellular region]. Genes: SDY_2328 or SDY_0861
- Myo-inositol phosphate transport via diffusion (extracellular to periplasm) (MINOHPtexi): 1D-myo-inositol hexakisphosphate [extracellular region] => 1D-myo-inositol hexakisphosphate [periplasmic space]
- NMN transport via NMN glycohydrolase (periplasm) (NMNt7pp): H(+) [cytoplasm] + beta-nicotinamide D-ribonucleotide [periplasmic space] + H2O [cytoplasm] => alpha-D-ribofuranose 5-phosphate [cytoplasm] + nicotinamide [cytoplasm]. EC 3.2.2.14
- Ribose 5-phosphate transport via diffusion (extracellular to periplasm) (R5Ptex): alpha-D-ribofuranose 5-phosphate [periplasmic space] <=> alpha-D-ribofuranose 5-phosphate [extracellular region]. Genes: SDY_2328 or SDY_0861
- Nicotinamide riboside transport (RNAMtpp): beta-nicotinamide D-riboside [periplasmic space] => beta-nicotinamide D-riboside [cytoplasm]. Genes: SDY_0695
- Trehalose transport via PEP:Pyr PTS (periplasm) (TREptspp): alpha,alpha-trehalose [periplasmic space] + phosphoenolpyruvate [cytoplasm] => alpha,alpha-trehalose 6-phosphate [cytoplasm] + pyruvate [cytoplasm]. Genes: SDY_4259 and SDY_2614 and SDY_2613 and SDY_2612. EC 2.7.1.69
- Trehalose transport via diffusion (extracellular to periplasm) (TREtex): alpha,alpha-trehalose [periplasmic space] <=> alpha,alpha-trehalose [extracellular region]. Genes: SDY_2328 or SDY_0861
- UDP-N-acetyl-D-glucosamine transport via diffusion (extracellular to periplasm) (UACGAMtex): UDP-N-acetyl-alpha-D-glucosamine [periplasmic space] <=> UDP-N-acetyl-alpha-D-glucosamine [extracellular region]. Genes: SDY_2328 or SDY_0861
- UDP-D-glucuronate transport via diffusion (extracellular to periplasm) (UDPGLCURtex): UDP-alpha-D-glucuronate [periplasmic space] <=> UDP-alpha-D-glucuronate [extracellular region]. Genes: SDY_2328 or SDY_0861
- UMP transport via diffusion (extracellular to periplasm) (UMPtex): UMP [periplasmic space] <=> UMP [extracellular region]. Genes: SDY_2328 or SDY_0861
- Uridine transport via diffusion (extracellular to periplasm) (URItex): uridine [periplasmic space] <=> uridine [extracellular region]. Genes: SDY_0323
- (URIt2pp_copy1/URIt2pp_copy2): H(+) (translocated) [periplasmic space] + uridine [periplasmic space] <=> H(+) (translocated) [cytoplasm] + uridine [cytoplasm]. Genes: SDY_3108 or SDY_2593
- XMP transport via diffusion (extracellular to periplasm) (XMPtex): XMP [periplasmic space] <=> XMP [extracellular region]. Genes: SDY_2328 or SDY_0861
- Xanthosine transport via proton symport (periplasm) (XTSNt2rpp): H(+) (translocated) [periplasmic space] + xanthosine [periplasmic space] <=> H(+) (translocated) [cytoplasm] + xanthosine [cytoplasm]
- Xanthosine transport via diffusion (extracellular to periplasm) (XTSNtex): xanthosine [periplasmic space] <=> xanthosine [extracellular region]. Genes: SDY_2328 or SDY_0861
- N-acetylneuraminate proton symport (periplasm) (ACNAMt2pp): H(+) (translocated) [periplasmic space] + N-acetyl-beta-neuraminate [periplasmic space] => H(+) (translocated) [cytoplasm] + N-acetyl-beta-neuraminate [cytoplasm]. Genes: SDY_3399
- N-acetylneuraminate transport via diffusion (extracellular to periplasm) (ACNAMtex): N-acetyl-beta-neuraminate [periplasmic space] <=> N-acetyl-beta-neuraminate [extracellular region]. Genes: SDY_2328 or SDY_0861
- Enterobacterial common antigen transferase (flippase, cytoplasm to periplasm) (ECAtpp): Undecaprenyl-diphospho N-acetylglucosamine-N-acetylmannosaminuronate-N-acetamido-4,6-dideoxy-D-galactose [cytoplasm] => Undecaprenyl-diphospho N-acetylglucosamine-N-acetylmannosaminuronate-N-acetamido-4,6-dideoxy-D-galactose [periplasmic space]. Genes: SDY_3956
- D-fructose transport via PEP:Pyr PTS (periplasm) (FRUptspp): beta-D-fructose [periplasmic space] + phosphoenolpyruvate [cytoplasm] => beta-D-fructose 1-phosphate [cytoplasm] + pyruvate [cytoplasm]. Genes: SDY_2613 and SDY_2612 and SDY_2317 and SDY_2315
- 3AMP transport via diffusion (extracellular to periplasm) (3AMPtex): 3'-AMP [periplasmic space] <=> 3'-AMP [extracellular region]. Genes: SDY_2328 or SDY_0861
- 3UMP transport via diffusion (extracellular to periplasm) (3UMPtex): 3'-UMP [periplasmic space] <=> 3'-UMP [extracellular region]. Genes: SDY_2328 or SDY_0861
- N-Acetyl-D-glucosamine transport via PEP:Pyr PTS (periplasm) (ACGAptspp): N-acetyl-D-glucosamine [periplasmic space] + phosphoenolpyruvate [cytoplasm] => N-acetyl-beta-D-glucosamine 6-phosphate [cytoplasm] + pyruvate [cytoplasm]. Genes: (SDY_2614 and SDY_2613 and SDY_2612 and SDY_2049) or (SDY_2613 and SDY_2612 and SDY_0613)
- N-acetyl-D-mannosamine transport via diffusion (extracellular to periplasm) (ACMANAtex): N-acetyl-D-mannosamine [periplasmic space] <=> N-acetyl-D-mannosamine [extracellular region]. Genes: SDY_2328 or SDY_0861
- Adenosine transport via diffusion (extracellular to periplasm) (ADNtex): adenosine [periplasmic space] <=> adenosine [extracellular region]. Genes: SDY_0323
- Adenosine transport in via proton symport (periplasm) (ADNt2pp): H(+) (translocated) [periplasmic space] + adenosine [periplasmic space] => H(+) (translocated) [cytoplasm] + adenosine [cytoplasm]. Genes: SDY_3108 or SDY_2593
- D-alanyl-D-alanine (DalaDala) transport via ABC system (periplasm) (ALAALAabcpp): D-alanyl-D-alanine [periplasmic space] + ATP [cytoplasm] + H2O [cytoplasm] => ADP [cytoplasm] + D-alanyl-D-alanine [cytoplasm] + H(+) [cytoplasm] + phosphate [cytoplasm]. Genes: SDY_4567 and SDY_4566 and SDY_4565 and SDY_4564 and SDY_4563. EC 3.6.3.23
- D-alanyl-D-alanine (DalaDala) transport via diffusion (extracellular to periplasm) (ALAALAtex): D-alanyl-D-alanine [periplasmic space] <=> D-alanyl-D-alanine [extracellular region]. Genes: SDY_2328 or SDY_0861
- Aerobactin transport via ABC system (periplasm) (ARBTNabcpp): Aerobactin [periplasmic space] + ATP [cytoplasm] + H2O [cytoplasm] => Aerobactin [cytoplasm] + ADP [cytoplasm] + H(+) [cytoplasm] + phosphate [cytoplasm]. Genes: SDY_0169 and SDY_0168 and SDY_0167
- Aerobactin secretion (to periplasm) (ARBTNtpp): H(+) (translocated) [periplasmic space] + aerobactin [cytoplasm] => H(+) (translocated) [cytoplasm] + aerobactin [periplasmic space]
- CMP transport via diffusion (extracellular to periplasm) (CMPtex): CMP [periplasmic space] <=> CMP [extracellular region]. Genes: SDY_2328 or SDY_0861
- D-carnitine outward transport (H+ antiport) (CRNDt2rpp): H(+) (translocated) [periplasmic space] + D-Carnitine [periplasmic space] <=> H(+) (translocated) [cytoplasm] + D-Carnitine [cytoplasm]. Genes: SDY_4102
- D-carnitine transport via diffusion (extracellular to periplasm) (CRNDtex): D-Carnitine [periplasmic space] <=> D-Carnitine [extracellular region]. Genes: SDY_2328 or SDY_0861
- L-carnitine/D-carnitine antiporter (periplasm) (CRNt8pp): D-Carnitine [cytoplasm] + (R)-carnitine [periplasmic space] => D-Carnitine [periplasmic space] + (R)-carnitine [cytoplasm]. Genes: SDY_0062
- Cytidine transport via diffusion (extracellular to periplasm) (CYTDtex): cytidine [periplasmic space] <=> cytidine [extracellular region]. Genes: SDY_2328 or SDY_0861
- Fatty-acid-CoA ligase (decanoate transport via vectoral Co-A coupling) (FACOAL100t2pp): H(+) (translocated) [periplasmic space] + decanoate [periplasmic space] + CoA [cytoplasm] + ATP [cytoplasm] => H(+) (translocated) [cytoplasm] + decanoyl-CoA [cytoplasm] + diphosphate [cytoplasm] + AMP [cytoplasm]. Genes: SDY_1709 or fadK
- Fatty-acid-CoA ligase (dodecanoate transport via vectoral Co-A coupling) (FACOAL120t2pp): H(+) (translocated) [periplasmic space] + CoA [cytoplasm] + ATP [cytoplasm] + dodecanoate [periplasmic space] => H(+) (translocated) [cytoplasm] + dodecanoyl-CoA [cytoplasm] + diphosphate [cytoplasm] + AMP [cytoplasm]. Genes: SDY_1709 or fadK
- Fatty-acid-CoA ligase (tetradecanoate transport via vectoral Co-A coupling) (FACOAL140t2pp): H(+) (translocated) [periplasmic space] + CoA [cytoplasm] + ATP [cytoplasm] + tetradecanoate [periplasmic space] => H(+) (translocated) [cytoplasm] + tetradecanoyl-CoA [cytoplasm] + diphosphate [cytoplasm] + AMP [cytoplasm]. Genes: SDY_1709 or fadK
- Fatty-acid-CoA ligase (hexadecanoate transport via vectoral Co-A coupling) (FACOAL160t2pp): H(+) (translocated) [periplasmic space] + hexadecanoate [periplasmic space] + CoA [cytoplasm] + ATP [cytoplasm] => H(+) (translocated) [cytoplasm] + hexadecanoyl-CoA [cytoplasm] + diphosphate [cytoplasm] + AMP [cytoplasm]. Genes: SDY_1709 or fadK
- Fatty-acid-CoA ligase (hexadecenoate transport via vectoral Co-A coupling) (FACOAL161t2pp): H(+) (translocated) [periplasmic space] + (9Z)-hexadecenoate [periplasmic space] + CoA [cytoplasm] + ATP [cytoplasm] => H(+) (translocated) [cytoplasm] + diphosphate [cytoplasm] + (9Z)-hexadecenoyl-CoA [cytoplasm] + AMP [cytoplasm]. Genes: SDY_1709 or fadK. EC 6.2.1.3
- Fatty-acid-CoA ligase (octadecanoate transport via vectoral Co-A coupling) (FACOAL180t2pp): H(+) (translocated) [periplasmic space] + CoA [cytoplasm] + ATP [cytoplasm] + octadecanoate [periplasmic space] => H(+) (translocated) [cytoplasm] + octadecanoyl-CoA [cytoplasm] + diphosphate [cytoplasm] + AMP [cytoplasm]. Genes: SDY_1709 or fadK
- Fatty-acid-CoA ligase (octanoate transport via vectoral Co-A coupling) (FACOAL80t2pp): H(+) (translocated) [periplasmic space] + CoA [cytoplasm] + ATP [cytoplasm] + octanoate [periplasmic space] => H(+) (translocated) [cytoplasm] + octanoyl-CoA [cytoplasm] + diphosphate [cytoplasm] + AMP [cytoplasm]. Genes: SDY_1709 or fadK
- Nitric oxide transport via diffusion (extracellular to periplasm) (NOtex): nitric oxide [periplasmic space] <=> nitric oxide [extracellular region]. Genes: SDY_2328 or SDY_0861
- NO transport (diffusion) (NOtpp): nitric oxide [periplasmic space] <=> nitric oxide [cytoplasm]. Genes: s0001
- Superoxide anion transport via diffusion (extracellular to periplasm) (O2Stex): superoxide [periplasmic space] <=> superoxide [extracellular region]. Genes: SDY_2328 or SDY_0861
- Phospho-L-serine transport via diffusion (extracellular to periplasm) (PSERtex): O-phospho-L-serine [periplasmic space] <=> O-phospho-L-serine [extracellular region]. Genes: SDY_2328 or SDY_0861
- D-galactose transport via diffusion (extracellular to periplasm) (GALtex): alpha-D-galactose [periplasmic space] <=> alpha-D-galactose [extracellular region]. Genes: SDY_2328 or SDY_0861
- Guanine transport in via proton symport (periplasm) (GUAt2pp): H(+) (translocated) [periplasmic space] + guanine [periplasmic space] => H(+) (translocated) [cytoplasm] + guanine [cytoplasm]. Genes: SDY_4086
- Guanine transport via diffusion (extracellular to periplasm) (GUAtex): guanine [periplasmic space] <=> guanine [extracellular region]. Genes: SDY_0323
- Guanine transport via diffusion (periplasm) (GUAtpp): guanine [periplasmic space] <=> guanine [cytoplasm]
- Hypoxanthine transport via diffusion (extracellular to periplasm) (HYXNtex): hypoxanthine [periplasmic space] <=> hypoxanthine [extracellular region]. Genes: SDY_2328 or SDY_0861
- Hypoxanthine transport (periplasm) (HYXNtpp): hypoxanthine [periplasmic space] <=> hypoxanthine [cytoplasm]
- Glucose-6-phosphate transport via phosphate antiport (periplasm) (G6Pt6_2pp): D-glucose 6-phosphate [periplasmic space] + 2 phosphate [cytoplasm] => D-glucose 6-phosphate [cytoplasm] + 2 phosphate [periplasmic space]. Genes: SDY_4147
- Mannose-6-phosphate transport via phosphate antiport (periplasm) (MAN6Pt6_2pp): alpha-D-mannose 6-phosphate [periplasmic space] + 2 phosphate [cytoplasm] => alpha-D-mannose 6-phosphate [cytoplasm] + 2 phosphate [periplasmic space]. Genes: SDY_4147
- Glucose 6-phosphate transport via diffusion (extracellular to periplasm) (G6Ptex): D-glucose 6-phosphate [periplasmic space] <=> D-glucose 6-phosphate [extracellular region]. Genes: SDY_2328 or SDY_0861
- Mannose 6-phosphate transport via diffusion (extracellular to periplasm) (MAN6Ptex): alpha-D-mannose 6-phosphate [periplasmic space] <=> alpha-D-mannose 6-phosphate [extracellular region]. Genes: SDY_2328 or SDY_0861
- Octadecenoate (n-C18:1) transport via facilitated irreversible diffusion (extracellular to periplasm) (OCDCEAtexi): (9Z)-octadecenoate [extracellular region] => (9Z)-octadecenoate [periplasmic space]. Genes: SDY_2545. EC 6.2.1.3
- N-acetyl-D-galactosamine 1-phosphate transport via diffusion (extracellular to periplasm) (ACGAL1Ptex): N-acetyl-alpha-D-galactosamine 1-phosphate [periplasmic space] <=> N-acetyl-alpha-D-galactosamine 1-phosphate [extracellular region]. Genes: SDY_2328 or SDY_0861
- N-acetyl-D-glucosamine 1-phosphate transport via diffusion (extracellular to periplasm) (ACGAM1Ptex): N-acetyl-alpha-D-glucosamine 1-phosphate [periplasmic space] <=> N-acetyl-alpha-D-glucosamine 1-phosphate [extracellular region]. Genes: SDY_2328 or SDY_0861
- L-asparagine reversible transport via proton symport (periplasm) (ASNt2rpp): H(+) (translocated) [periplasmic space] + L-asparagine [periplasmic space] <=> H(+) (translocated) [cytoplasm] + L-asparagine [cytoplasm]. Genes: SDY_1952
- Arsenite efflux via ATP hydrolysis (periplasm) (ASO3t8pp): ATP [cytoplasm] + arsenous acid [cytoplasm] + H2O [cytoplasm] => ADP [cytoplasm] + H(+) [cytoplasm] + arsenous acid [periplasmic space] + phosphate [cytoplasm]. Genes: SDY_3560. EC 7.3.2.7
- Arsenite transport via diffusion (extracellular to periplasm) (ASO3tex): arsenous acid [periplasmic space] <=> arsenous acid [extracellular region]. Genes: SDY_2328 or SDY_0861
- D-fructose transport via diffusion (extracellular to periplasm) (FRUtex): beta-D-fructose [periplasmic space] <=> beta-D-fructose [extracellular region]. Genes: SDY_2328 or SDY_0861
- D-glucosamine transport via diffusion (extracellular to periplasm) (GAMtex): beta-D-glucosamine [periplasmic space] <=> beta-D-glucosamine [extracellular region]. Genes: SDY_2328 or SDY_0861
- D Galactosamine transport transport via diffusion extracellular to periplasm (GALAMtex): D-galactosamine [periplasmic space] <=> D-galactosamine [extracellular region]. Genes: SDY_2328 or SDY_0861
- N-acetyl-D-galactosamine transport via diffusion (extracellular to periplasm) (ACGALtex): N-acetyl-D-galactosamine [periplasmic space] <=> N-acetyl-D-galactosamine [extracellular region]. Genes: SDY_2328 or SDY_0861
- N-Acetyl-D-glucosamine transport via diffusion (extracellular to periplasm) (ACGAtex): N-acetyl-D-glucosamine [periplasmic space] <=> N-acetyl-D-glucosamine [extracellular region]. Genes: SDY_2328 or SDY_0861
- D-glucose 1-phosphate transport via diffusion (G1Ptex): D-glucopyranose 1-phosphate [periplasmic space] <=> D-glucopyranose 1-phosphate [extracellular region]. Genes: SDY_2328 or SDY_0861
- D-galactose 1-phosphate transport via diffusion (extracellular to periplasm) (GAL1Ptex): alpha-D-galactose 1-phosphate [periplasmic space] <=> alpha-D-galactose 1-phosphate [extracellular region]. Genes: SDY_2328 or SDY_0861
- LalaDgluMdap (tripeptide) transport via diffusion (extracellular to periplasm) (3PEPTtex): L-alanyl-gamma-D-glutamyl-meso-2,6-diaminoheptanedioate [periplasmic space] <=> L-alanyl-gamma-D-glutamyl-meso-2,6-diaminoheptanedioate [extracellular region]. Genes: SDY_2328 or SDY_0861
- Ferrichrome (minus Fe) secretion (to periplasm) (FECRMUtpp): H(+) (translocated) [periplasmic space] + deferrichrome [cytoplasm] => H(+) (translocated) [cytoplasm] + deferrichrome [periplasmic space]
- Fusidic acid transport via diffusion (extracellular to periplasm) (FUSAtex): Fusidic acid [periplasmic space] <=> Fusidic acid [extracellular region]. Genes: SDY_2328 or SDY_0861
- L-idonate transport via proton symport, reversible (periplasm) (IDONt2rpp): H(+) (translocated) [periplasmic space] + L-idonate [periplasmic space] <=> H(+) (translocated) [cytoplasm] + L-idonate [cytoplasm]. EC 3.6.3
- L-galactonate transport via proton symport (periplasm) (GALCTNLt2pp): H(+) (translocated) [periplasmic space] + L-galactonate [periplasmic space] => H(+) (translocated) [cytoplasm] + L-galactonate [cytoplasm]. Genes: yjjL
- D-gluconate transport via proton symport, reversible (periplasm) (GLCNt2rpp): H(+) (translocated) [periplasmic space] + D-gluconate [periplasmic space] <=> H(+) (translocated) [cytoplasm] + D-gluconate [cytoplasm]. Genes: SDY_3661 or SDY_3587
- D-glucose transport in via proton symport (periplasm) (GLCt2pp): H(+) (translocated) [periplasmic space] + D-glucose [periplasmic space] => H(+) (translocated) [cytoplasm] + D-glucose [cytoplasm]. Genes: SDY_3129
- Na+/glutamate symport (periplasm) (GLUt4pp): Na(+) [periplasmic space] + L-glutamate [periplasmic space] => Na(+) [cytoplasm] + L-glutamate [cytoplasm]. Genes: SDY_4085
- Glycerol-3-phosphate : phosphate antiporter (periplasm) (GLYC3Pt6pp): sn-glycerol 3-phosphate [periplasmic space] + phosphate [cytoplasm] => sn-glycerol 3-phosphate [cytoplasm] + phosphate [periplasmic space]. Genes: SDY_2435
- Protoheme transport via ABC system (periplasm) (PHEMEabcpp): heme b [cytoplasm] + ATP [cytoplasm] + H2O [cytoplasm] => ADP [cytoplasm] + heme b [periplasmic space] + H(+) [cytoplasm] + phosphate [cytoplasm]. Genes: SDY_0877 and SDY_0881 and SDY_0880 and SDY_0879 and SDY_0878. EC 3.6.3.41
- Hydrogenase (menaquinone8: 2 protons) (periplasm) (HYD2pp): 2 H(+) (translocated) [cytoplasm] + H2 [cytoplasm] + MK-8 [cytoplasm] => 2 H(+) (translocated) [periplasmic space] + Menaquinol 8 [cytoplasm]. Genes: (SDY_3079 and SDY_3078 and SDY_3077 and SDY_3076) or (SDY_0949 and SDY_0948 and SDY_0947)
- L-idonate transport via diffusion (extracellular to periplasm) (IDONtex): L-idonate [periplasmic space] <=> L-idonate [extracellular region]. Genes: SDY_2328 or SDY_0861
- L-isoleucine transport via ABC system (periplasm) (ILEabcpp): L-isoleucine [periplasmic space] + ATP [cytoplasm] + H2O [cytoplasm] => ADP [cytoplasm] + L-isoleucine [cytoplasm] + H(+) [cytoplasm] + phosphate [cytoplasm]. Genes: SDY_3611 and SDY_3606 and SDY_3605 and SDY_3604 and SDY_3603. EC 3.6.3.22
- L-lysine transport via ABC system (periplasm) (LYSabcpp): L-lysine [periplasmic space] + ATP [cytoplasm] + H2O [cytoplasm] => ADP [cytoplasm] + L-lysine [cytoplasm] + H(+) [cytoplasm] + phosphate [cytoplasm]. Genes: SDY_2509 and SDY_2507 and SDY_2506 and SDY_2505. EC 3.6.3.21
- L-lysine transport in via proton symport (periplasm) (LYSt2pp): H(+) (translocated) [periplasmic space] + L-lysine [periplasmic space] => H(+) (translocated) [cytoplasm] + L-lysine [cytoplasm]. Genes: SDY_2110
- L-lysine transport out via proton antiport (cytoplasm to periplasm) (LYSt3pp): H(+) (translocated) [periplasmic space] + L-lysine [cytoplasm] => H(+) (translocated) [cytoplasm] + L-lysine [periplasmic space]. Genes: SDY_3159
- L-Lyxose transport via proton symport (periplasm) (LYXt2pp): H(+) (translocated) [periplasmic space] + alpha-L-arabinopyranose [periplasmic space] => H(+) (translocated) [cytoplasm] + alpha-L-arabinopyranose [cytoplasm]. Genes: SDY_3839
- L-Lyxose transport via diffusion (extracellular to periplasm) (LYXtex): alpha-L-arabinopyranose [periplasmic space] <=> alpha-L-arabinopyranose [extracellular region]. Genes: SDY_2328 or SDY_0861
- D-Malate transport via proton symport (2 H) (periplasm) (MALDt2_2pp): 2 H(+) (translocated) [periplasmic space] + (R)-malate [periplasmic space] => 2 H(+) (translocated) [cytoplasm] + (R)-malate [cytoplasm]. Genes: SDY_4548
- Malate transport via proton symport (2 H) (periplasm) (MALt2_2pp): 2 H(+) (translocated) [periplasmic space] + (S)-malate [periplasmic space] => 2 H(+) (translocated) [cytoplasm] + (S)-malate [cytoplasm]. Genes: SDY_4548
- Malate transport via diffusion (extracellular to periplasm) (MALtex): (S)-malate [periplasmic space] <=> (S)-malate [extracellular region]. Genes: SDY_2328 or SDY_0861
- NADH dehydrogenase (menaquinone-8 & 3 protons) (periplasm) (NADH17pp): 3 H(+) (translocated) [cytoplasm] + NADH [cytoplasm] + MK-8 [cytoplasm] + H(+) [cytoplasm] => 3 H(+) (translocated) [periplasmic space] + NAD(+) [cytoplasm] + Menaquinol 8 [cytoplasm]. Genes: SDY_2484 and SDY_2483 and SDY_2482 and SDY_2478 and SDY_2477 and SDY_2475 and SDY_2472 and SDY_2481 and SDY_2480 and SDY_2479 and SDY_2476 and SDY_2474 and SDY_2473. EC 1.6.5.3
- Nitrate reductase (Menaquinol-8) (periplasm) (NO3R2bpp): Menaquinol 8 [cytoplasm] + nitrate [periplasmic space] => nitrite [periplasmic space] + MK-8 [cytoplasm] + H2O [periplasmic space]. Genes: SDY_0872 and SDY_0876 and SDY_0875. EC 1.7.99.4
- Succinate:aspartate antiporter (periplasm) (SUCASPtpp): L-aspartate [periplasmic space] + succinate [cytoplasm] => L-aspartate [cytoplasm] + succinate [periplasmic space]. Genes: SDY_4443 or SDY_4232
- Succinate:D-tartrate antiporter (periplasm) (SUCTARTtpp): (S,S)-tartrate [periplasmic space] + succinate [cytoplasm] => (S,S)-tartrate [cytoplasm] + succinate [periplasmic space]. Genes: SDY_4232
- D Tagatose transport via diffusion extracellular to periplasm (TAGtex): keto-D-tagatose [periplasmic space] <=> keto-D-tagatose [extracellular region]. Genes: SDY_0861
- D-tartrate transport via diffusion (extracellular to periplasm) (TARTRDtex): (S,S)-tartrate [periplasmic space] <=> (S,S)-tartrate [extracellular region]. Genes: SDY_2328 or SDY_0861
- Thymine transport via diffusion (extracellular to periplasm) (THYMtex): thymine [periplasmic space] <=> thymine [extracellular region]. Genes: SDY_2328 or SDY_0861
- Thymine transport out via proton antiport (periplasm) (THYMt3pp): H(+) (translocated) [periplasmic space] + thymine [cytoplasm] => H(+) (translocated) [cytoplasm] + thymine [periplasmic space]
- L-tyrosine transport via diffusion (extracellular to periplasm) (TYRtex): L-tyrosine [periplasmic space] <=> L-tyrosine [extracellular region]. Genes: SDY_2328 or SDY_0861
- L-tyrosine reversible transport via proton symport (periplasm) (TYRt2rpp): H(+) (translocated) [periplasmic space] + L-tyrosine [periplasmic space] <=> H(+) (translocated) [cytoplasm] + L-tyrosine [cytoplasm]. Genes: SDY_1603 or SDY_0142 or SDY_1111 or SDY_0489
- Uracil transport via diffusion (extracellular to periplasm) (URAtex): uracil [periplasmic space] <=> uracil [extracellular region]. Genes: SDY_2328 or SDY_0861
- (URAt2pp_copy1/URAt2pp_copy2): H(+) (translocated) [periplasmic space] + uracil [periplasmic space] <=> H(+) (translocated) [cytoplasm] + uracil [cytoplasm]. Genes: SDY_2686 or SDY_0981
- L-arabinose transport via ABC system (periplasm) (ARBabcpp): aldehydo-L-arabinose [periplasmic space] + ATP [cytoplasm] + H2O [cytoplasm] => ADP [cytoplasm] + aldehydo-L-arabinose [cytoplasm] + H(+) [cytoplasm] + phosphate [cytoplasm]. Genes: SDY_1121 and SDY_1122 and SDY_1120. EC 3.6.3.17, 7.5.2.m
- L cystine uptake via ABC system periplasm (CYSIabcpp): L-cystine [periplasmic space] + ATP [cytoplasm] + H2O [cytoplasm] => ADP [cytoplasm] + L-cystine [cytoplasm] + H(+) [cytoplasm] + phosphate [cytoplasm]. EC 7.4.2.12
- L-arabinose transport via proton symport (periplasm) (ARBt2rpp): H(+) (translocated) [periplasmic space] + aldehydo-L-arabinose [periplasmic space] <=> H(+) (translocated) [cytoplasm] + aldehydo-L-arabinose [cytoplasm]. Genes: SDY_3058
- D-galacturonate transport via proton symport, reversible (periplasm) (GALURt2rpp): H(+) (translocated) [periplasmic space] + aldehydo-D-galacturonate [periplasmic space] <=> H(+) (translocated) [cytoplasm] + aldehydo-D-galacturonate [cytoplasm]. Genes: SDY_3278
- D-glucuronate transport via proton symport, reversible (periplasm) (GLCURt2rpp): H(+) (translocated) [periplasmic space] + D-glucuronate [periplasmic space] <=> H(+) (translocated) [cytoplasm] + D-glucuronate [cytoplasm]. Genes: SDY_3837 or SDY_3278
- L cystine transport via diffusion extracellular to periplasm (CYSItex): L-cystine [periplasmic space] <=> L-cystine [extracellular region]. Genes: SDY_0861
- Succinate:malate antiporter (periplasm) (SUCMALtpp): (S)-malate [periplasmic space] + succinate [cytoplasm] => (S)-malate [cytoplasm] + succinate [periplasmic space]. Genes: SDY_4443 or SDY_4232
- (R)-Propane-1,2-diol transport via diffusion (extracellular to periplasm) (12PPDRtex): (R)-Propane-1,2-diol [periplasmic space] <=> (R)-Propane-1,2-diol [extracellular region]. Genes: SDY_2328 or SDY_0861
- (R)-Propane-1,2-diol facilitated transport (periplasm) (12PPDRtpp): (R)-Propane-1,2-diol [periplasmic space] <=> (R)-Propane-1,2-diol [cytoplasm]
- D-lactate transport via proton symport (periplasm) (D_LACt2pp): H(+) (translocated) [periplasmic space] + (R)-lactate [periplasmic space] <=> H(+) (translocated) [cytoplasm] + (R)-lactate [cytoplasm]. Genes: SDY_4036
- L-ascorbate transport via diffusion (extracellular to periplasm) (ASCBtex): L-ascorbate [periplasmic space] <=> L-ascorbate [extracellular region]. Genes: SDY_2328 or SDY_0861
- 2-dehydro-3-deoxy-D-gluconate transport via proton symport, reversible (periplasm) (DDGLCNt2rpp): H(+) (translocated) [periplasmic space] + 2-dehydro-3-deoxy-D-gluconate [periplasmic space] <=> H(+) (translocated) [cytoplasm] + 2-dehydro-3-deoxy-D-gluconate [cytoplasm]. Genes: SDY_3837
- L-methionine R-oxide transport via ABC system (periplasm) (METSOX2abcpp): L-methionine (R)-S-oxide [periplasmic space] + ATP [cytoplasm] + H2O [cytoplasm] => ADP [cytoplasm] + L-methionine (R)-S-oxide [cytoplasm] + H(+) [cytoplasm] + phosphate [cytoplasm]
- L-methionine S-oxide transport via ABC system (periplasm) (METSOX1abcpp): L-methionine (S)-S-oxide [periplasmic space] + ATP [cytoplasm] + H2O [cytoplasm] => ADP [cytoplasm] + L-methionine (S)-S-oxide [cytoplasm] + H(+) [cytoplasm] + phosphate [cytoplasm]
